Nucleotide salvage pathway in Neisseria flavescens NRL30031 H210
Subsystem of AGORA2 Neisseria flavescens NRL30031 H210, a genome-scale metabolic model of Neisseria flavescens NRL30031 H210, version 2.01. It holds 4 reactions and 6 genes.
Reactions are grouped by the subsystem they have in other AGORA2 strains.

1. Adenine Phosphoribosyltransferase (ADPT), EC 2.4.2.7, 2.4.2.8
   Adenine + 5-Phospho-alpha-D-ribose 1-diphosphate => AMP + Diphosphate  (cytoplasm)
   Genes: NEIFLAOT_RS09890 or FAH67_RS01610 [WP_003682296.1]

2. Guanine Phosphoribosyltransferase (GUAPRT), EC 2.4.2.22, 2.4.2.7, 2.4.2.8
   Guanine + 5-Phospho-alpha-D-ribose 1-diphosphate => GMP + Diphosphate  (cytoplasm)
   Genes: WP_003681752.1 or NEIFLAOT_RS08855

3. Hypoxanthine Phosphoribosyltransferase (Hypoxanthine) (HXPRT), EC 2.4.2.8
   Hypoxanthine + 5-Phospho-alpha-D-ribose 1-diphosphate => IMP + Diphosphate  (cytoplasm)
   Genes: NEIFLAOT_RS08855 or WP_003681752.1

4. uracil phosphoribosyltransferase (UPPRT), EC 2.4.2.9
   5-Phospho-alpha-D-ribose 1-diphosphate + uracil => Diphosphate + UMP  (cytoplasm)
   Genes: unknown gene and (NEIFLAOT_RS08525 or upp [WP_039864255.1])